L-alanine degradation via dehydrogenase pathway in Staphylococcus carnosus subsp. carnosus TM300

Class: Amino-acid degradation. Proteins placed by automatic annotation (unreviewed entries).

Sub-pathway: NH(3) and pyruvate from L-alanine
Step 1 of 1: alanine dehydrogenase (EC 1.4.1.1). Genes: ald (Sca_1314, B9DNA4)
  L-alanine + NAD(+) + H2O = pyruvate + NH4(+) + NADH + H(+) [RHEA:18405]
